AGORA2 Streptococcus danieliae NM51 B2 22: Folate metabolism
Organism: Streptococcus danieliae NM51 B2 22
10 reactions and 5 genes.

reaction | equation | compartment | EC | gene rule | PMID
dihydrofolate synthase | ATP + Dihydropteroate + L-glutamate -> ADP + 7,8-Dihydrofolate + H+ + phosphate | cytosol | 6.3.2.12 | Streptococcus_danieliae_NM51_B2_22.RAST.CDS.506 and Streptococcus_danieliae_NM51_B2_22.RAST.CDS.506 | -
dihydrofolate reductase | 7,8-Dihydrofolate + NADP+ <-> Folate + NADPH | cytosol | 1.5.1.3 | Streptococcus_danieliae_NM51_B2_22.RAST.CDS.1920 | -
Dihydrofolate Reductase | 7,8-Dihydrofolate + H+ + NADPH <-> NADP+ + 5,6,7,8-Tetrahydrofolate | cytosol | 1.5.1.3 | Streptococcus_danieliae_NM51_B2_22.RAST.CDS.1920 | -
TetrahydrofolateL-glutamate gamma-ligase (ADP-forming) | ATP + L-glutamate + 5,6,7,8-Tetrahydrofolate -> ADP + H+ + phosphate + Tetrahydrofolyl-[Glu](2) | cytosol | 6.3.2.17 | Streptococcus_danieliae_NM51_B2_22.RAST.CDS.506 and Streptococcus_danieliae_NM51_B2_22.RAST.CDS.506 | -
Formate-Tetrahydrofolate Ligase | ATP + Formate + 5,6,7,8-Tetrahydrofolate -> 10-Formyltetrahydrofolate + ADP + phosphate | cytosol | 6.3.2.17 | Streptococcus_danieliae_NM51_B2_22.RAST.CDS.1351 | -
Folylpolyglutamate Synthetase (10Fthf) | 10-Formyltetrahydrofolate + ATP + 4 L-glutamate -> 10-formyltetrahydrofolate-[Glu](5) + ADP + 3 H2O + H+ + phosphate | cytosol | 6.3.2.17 | Streptococcus_danieliae_NM51_B2_22.RAST.CDS.506 and Streptococcus_danieliae_NM51_B2_22.RAST.CDS.506 | -
Methenyltetrahydrofolate Cyclohydrolase | H2O + 5,10-Methenyltetrahydrofolate <-> 10-Formyltetrahydrofolate + H+ | cytosol | 3.5.4.9 | Streptococcus_danieliae_NM51_B2_22.RAST.CDS.1351 or (Streptococcus_danieliae_NM51_B2_22.RAST.CDS.315 and Streptococcus_danieliae_NM51_B2_22.RAST.CDS.315) | -
5-Formethyltetrahydrofolate Cyclo-Ligase | 5-formyltetrahydrofolate(2-) + ATP -> ADP + 5,10-Methenyltetrahydrofolate + phosphate | cytosol | 6.3.3.2 | Streptococcus_danieliae_NM51_B2_22.RAST.CDS.1419 | -
Methylenetetrahydrofolate Dehydrogenase (NADP) | 5,10-Methylenetetrahydrofolate + NADP+ <-> 5,10-Methenyltetrahydrofolate + NADPH | cytosol | 1.5.1.5 | Streptococcus_danieliae_NM51_B2_22.RAST.CDS.315 and Streptococcus_danieliae_NM51_B2_22.RAST.CDS.315 | -
methylenetetrahydrofolate reductase NADPH2 | 5-Methyltetrahydrofolate + NADP+ <-> 2 H+ + 5,10-Methylenetetrahydrofolate + NADPH | cytosol | 1.5.1.20 | - | -